Organism: Paludibacterium purpuratum. Proteins placed by automatic annotation (unreviewed entries).

Member: 6-carboxytetrahydropterin synthase (EC 4.1.2.50). Genes: DFP86_11396 (A0A4R7B026)
  7,8-dihydroneopterin 3'-triphosphate + H2O = 6-carboxy-5,6,7,8-tetrahydropterin + triphosphate + acetaldehyde + 2 H(+) [RHEA:27966]
Member: 7-carboxy-7-deazaguanine synthase (EC 4.3.99.3). Genes: queE (DFP86_11395, A0A4R7B1R1)
  6-carboxy-5,6,7,8-tetrahydropterin + H(+) = 7-carboxy-7-carbaguanine + NH4(+) [RHEA:27974]
Member: 7-cyano-7-deazaguanine synthase (EC 6.3.4.20). Genes: queC (DFP86_11397, A0A4R7AZA1)
  7-carboxy-7-carbaguanine + NH4(+) + 2 ATP = 7-cyano-7-carbaguanine + 2 AMP + 2 diphosphate + 2 H(+) [RHEA:27982]

Pathway: 7-cyano-7-deazaguanine biosynthesis (purine metabolism) in Paludibacterium purpuratum.
